Enzyme: Camk4
Organism: Rattus norvegicus (translated from human by orthology)
Modification: phosphorylation
Protein name: Calcium/calmodulin-dependent protein kinase type IV

Substrates and sites (the sources may list a subunit or partner of the modifying enzyme):
- Calm1: Thr45 [PhosphoSite]
- Camk1: Thr177 [KEA; PMID 7641687, 8253780]
- Camk4: Ser12 [BEL-Large-Corpus, KEA; PMID 8702940, 11096122]; Ser15 [KEA; PMID 8702940]; Ser337 [HPRD, KEA, PhosphoSite, phosphoELM; PMID 17192257, 8636117]; Ser437 [PhosphoSite]
- Creb1: Ser133 [HPRD, KEA, PhosphoSite, phosphoELM; PMID 11018520, 11160957, 11175347, 11698596, 11909979, 11969286, 12235136, 12356771, 15733869, 7958915, 8688081, 8887554, 9528766, 9687510, 9829964]
- Crebbp: Ser301 [PhosphoSite, SIGNOR; PMID 11970865]
- Gsk3b: Ser9 [SIGNOR, Sparser; PMID 25070845, 32531122]
- Hdac4: Ser245 [KEA, dbPTM; PMID 10958686]; Ser466 [HPRD, KEA, PhosphoSite, SIGNOR, dbPTM, phosphoELM; PMID 11470791, 18669648, 10958686]; Ser630 [HPRD, KEA, PhosphoSite, SIGNOR, dbPTM, phosphoELM; PMID 11470791, 18669648, 19651622, 20068231, 10958686]; Ser634 [HPRD, KEA, PhosphoSite, SIGNOR, dbPTM, phosphoELM; PMID 11470791, 18669648, 19651622, 20068231, 10958686]
- Hdac5: Ser83 [KEA, PhosphoSite, SIGNOR, phosphoELM; PMID 11081517, 11114197, 15367659, 12058061]; Ser322 [KEA, PhosphoSite, SIGNOR, phosphoELM; PMID 11081517, 11114197, 15367659, 12058061]
- Hnrnpl: Ser578 [SIGNOR; PMID 22570490]
- Myh9: Thr1940 [PhosphoSite]
- Nos1: Ser847 [HPRD, KEA, SIGNOR; PMID 10400690, 10874031, 12630910, 1375933]
- Numb: Ser275 [PhosphoSite]
- Numbl: Ser305 [PhosphoSite]
- Phb2: Ser91 [PhosphoSite, REACH, SIGNOR; PMID 21689744, 23521790]
- Pln: Thr17 [KEA; PMID 9468536]
- Rela: Ser535 [HPRD, PhosphoSite, phosphoELM]
- Spr: Ser214 [KEA, PhosphoNetworks; PMID 11825621]
- Stmn1: Ser16 [HPRD, PhosphoSite, REACH, SIGNOR, Sparser, phosphoELM; PMID 10366852, 22108198, 7925472]